7-cyano-7-deazaguanine biosynthesis in Halogranum rubrum

Class: Purine metabolism. Proteins placed by automatic annotation (unreviewed entries).

Member: 7-carboxy-7-deazaguanine synthase (EC 4.3.99.3). Genes: queE (SAMN04487950_4084, A0A1I4IAP6)
  6-carboxy-5,6,7,8-tetrahydropterin + H(+) = 7-carboxy-7-carbaguanine + NH4(+) [RHEA:27974]
Member: 7-cyano-7-deazaguanine synthase (EC 6.3.4.20). Genes: queC (SAMN04487950_4083, A0A1I4IAM8)
  7-carboxy-7-carbaguanine + NH4(+) + 2 ATP = 7-cyano-7-carbaguanine + 2 AMP + 2 diphosphate + 2 H(+) [RHEA:27982]
